Wybutosine-tRNA(Phe) biosynthesis in Meyerozyma guilliermondii ATCC 6260

Class: tRNA modification. Proteins placed by automatic annotation (unreviewed entries).

Member: tRNA 4-demethylwyosine synthase (AdoMet-dependent) (EC 4.1.3.44). Genes: PGUG_05777 (A5DR76)
  N(1)-methylguanosine(37) in tRNA(Phe) + pyruvate + S-adenosyl-L-methionine = 4-demethylwyosine(37) in tRNA(Phe) + 5'-deoxyadenosine + L-methionine + CO2 + H2O [RHEA:36347]
Member: tRNA(Phe) (4-demethylwyosine(37)-C(7)) aminocarboxypropyltransferase (EC 2.5.1.114). Genes: PGUG_01997 (A5DFE6)
  4-demethylwyosine(37) in tRNA(Phe) + S-adenosyl-L-methionine = 4-demethyl-7-[(3S)-3-amino-3-carboxypropyl]wyosine(37) in tRNA(Phe) + S-methyl-5'-thioadenosine + H(+) [RHEA:36355]
Member: tRNA(Phe) {7-[3-amino-3-(methoxycarbonyl)propyl]wyosine(37)-N}-methoxycarbonyltransferase (EC 2.3.1.231); tRNA(Phe) [7-(3-amino-3-carboxypropyl)wyosine(37)-O]-methyltransferase (EC 2.1.1.290). Genes: PGUG_00539 (A5DB84)
  7-[(3S)-(3-amino-3-methoxycarbonyl)propyl]wyosine(37) in tRNA(Phe) + S-adenosyl-L-methionine + CO2 = wybutosine(37) in tRNA(Phe) + S-adenosyl-L-homocysteine + 2 H(+) [RHEA:37119]
  7-[(3S)-3-amino-3-carboxypropyl]wyosine(37) in tRNA(Phe) + S-adenosyl-L-methionine = 7-[(3S)-(3-amino-3-methoxycarbonyl)propyl]wyosine(37) in tRNA(Phe) + S-adenosyl-L-homocysteine [RHEA:36903]
